Clusters of the STRING functional association network
Organism: Brevundimonas diminuta

Aminoacyl-tRNA synthetase, and Cell wall: argS, CD943_11450, valS, proS, gltX, tyrS, gltX-2, serS, aspS, ileS, CD943_07760, pheT, CD943_07770, pheS, CD943_07780, leuS, metG, hisS
Mixed, incl. DUF218 domain, and Antibiotic resistance: uppP, CD943_10695, CD943_10705, CD943_10710, GCA_000988015_02954
Aminoacyl-tRNA synthetase: argS, valS, proS, gltX, gltX-2, serS, aspS, ileS, leuS, metG, hisS
Mixed, incl. Protein catabolic process, and Peptidase M48: CD943_14150, CD943_14145, clpA, clpS, CD943_14125, bpt, CD943_01495, CD943_01500, aat, CD943_08855, CD943_08860, GCA_000988015_02694, CD943_08865, lon2, trxA-2, CD943_08880, GCA_000988015_02699, CD943_09140, htpX
Mixed, incl. Protein catabolic process, and Peptidase M48: CD943_14150, CD943_14145, clpA, clpS, CD943_14125, bpt, CD943_01495, CD943_01500, aat, CD943_09140, htpX
Leucyltransferase activity, and ClpA/B family: clpA, clpS, CD943_14125, bpt, aat
Aminoacyl-tRNA synthetase, class Ia, anticodon-binding: argS, proS, ileS, leuS, metG
Mixed, incl. Thioredoxin, and Lon protease, N-terminal domain: CD943_08855, CD943_08860, GCA_000988015_02694, CD943_08865, lon2, trxA-2
Mostly uncharacterized, incl. Mycolic acid cyclopropane synthase, and Flavoprotein-like superfamily: CD943_12740, CD943_12735, nupX, azr, CD943_12360, CD943_12355, CD943_12350, CD943_12345, GCA_000988015_00259, CD943_11695, GCA_000988015_00262, CD943_14425, CD943_14420, CD943_14415, CD943_14410, CD943_14405, chrR, CD943_14395, CD943_03530, CD943_14885, CD943_14880, CD943_16200, CD943_16210, CD943_16220, YgiD, CD943_09325
Mixed, incl. Mycolic acid cyclopropane synthase, and Potassium ion transport: CD943_12360, GCA_000988015_00259, CD943_11695, GCA_000988015_00262, CD943_14425, CD943_14420, CD943_14415, CD943_14410, CD943_14405, chrR, CD943_14395, CD943_03530, CD943_14885, CD943_14880, CD943_16200, CD943_16210, CD943_16220, YgiD
Mixed, incl. Mycolic acid cyclopropane synthase, and Potassium ion transport: CD943_12360, GCA_000988015_00259, CD943_11695, GCA_000988015_00262, CD943_14425, CD943_14420, CD943_14415, CD943_14410, CD943_14405, chrR, CD943_14395, CD943_03530
Mixed, incl. Amine oxidase, and Mycolic acid cyclopropane synthase: CD943_14425, CD943_14415, CD943_14410, CD943_14405, chrR, CD943_14395
Mixed, incl. Lactose permease-like, and Tautomerase/MIF superfamily: CD943_14885, CD943_14880, CD943_16200, CD943_16210, CD943_16220, YgiD
Mixed, incl. Magnesium ion transport, and Protein homotetramerization: azr, CD943_12355, CD943_12350, CD943_12345, CD943_09325
Mixed, incl. Iron-sulfur cluster assembly, and Glutathione metabolic process: CD943_12010, CD943_12005, CD943_12000, CD943_11995, CD943_11990, CD943_11985, CD943_11595, CD943_04095, CD943_10905, CD943_10900, CD943_10895, CD943_10890, CD943_16075, CD943_16080, SufB, sufC, sufD, sufS, CD943_16105, iscA, metN, CD943_16120, CD943_16125, CD943_00740, CD943_00745, CD943_10285, grxC, CD943_10330, CD943_10335, CD943_10340, GCA_000988015_01525, CD943_10350, CD943_13335, CD943_13340, MnmH, selD, CD943_05340, CD943_05345, CD943_06870, CD943_07795, CD943_08165, CD943_08170, CD943_08195, CD943_08200, CD943_00585, CD943_00595, tam, CD943_09400, CD943_09405, CD943_09410, CD943_09415
Mixed, incl. Iron-sulfur cluster assembly, and Selenium: CD943_11595, CD943_04095, CD943_10890, CD943_16075, CD943_16080, SufB, sufC, sufD, sufS, CD943_16105, iscA, metN, CD943_16120, CD943_16125, CD943_10285, CD943_13335, CD943_13340, MnmH, selD, CD943_05340, CD943_05345, CD943_06870, CD943_07795, CD943_08165, CD943_08170, CD943_08195, CD943_08200, CD943_00585, CD943_00595
Mixed, incl. Iron-sulfur cluster assembly, and Cysteine desulfurase activity: CD943_04095, CD943_10890, CD943_16075, CD943_16080, SufB, sufC, sufD, sufS, CD943_16105, iscA, metN, CD943_16120, CD943_16125, CD943_10285, CD943_13335, CD943_13340, CD943_06870, CD943_07795, CD943_08195, CD943_00585, CD943_00595
Iron-sulfur cluster assembly, and Cysteine desulfurase activity: CD943_04095, CD943_10890, CD943_16075, CD943_16080, SufB, sufC, sufD, sufS, CD943_16105, iscA, CD943_10285, CD943_06870, CD943_08195
Iron-sulfur cluster assembly complex, and MIP18 family-like: SufB, sufC, sufD, sufS, CD943_16105
Iron-sulfur cluster assembly, and 2Fe-2S iron-sulfur cluster binding domain: CD943_10890, CD943_16075, CD943_16080, iscA, CD943_08195
Mixed, incl. MFS_1 like family, and Spermidine synthase activity: CD943_13335, CD943_13340, CD943_07795, CD943_00585, CD943_00595
Mixed, incl. Selenium, and TraB/PrgY/GumN family: CD943_11595, MnmH, selD, CD943_05340, CD943_05345, CD943_08165, CD943_08170, CD943_08200
Mostly uncharacterized, incl. Methyltransferase domain 25, and HTH ArsR-type DNA-binding domain: CD943_12010, CD943_12005, CD943_12000, CD943_11995, CD943_11990, CD943_11985, CD943_10905, CD943_10900, CD943_10895, CD943_00740, CD943_00745, grxC, CD943_10330, CD943_10335, CD943_10340, GCA_000988015_01525, CD943_10350, tam, CD943_09400, CD943_09405, CD943_09410, CD943_09415
Mixed, incl. HTH ArsR-type DNA-binding domain, and Glutathione metabolic process: CD943_12010, CD943_12005, CD943_12000, CD943_11995, CD943_11990, CD943_11985, CD943_10905, CD943_10900, CD943_10895, CD943_00740, CD943_00745, tam
Mixed, incl. Beta-lactamase hydrolase-like protein, phosphatase-like domain, and Peroxiredoxin, AhpC-type: CD943_12010, CD943_12005, CD943_12000, CD943_11995, CD943_11990, CD943_11985
Mixed, incl. Methyltransferase domain, and Rieske [2Fe-2S] iron-sulphur domain: grxC, CD943_10330, CD943_10335, CD943_10340, GCA_000988015_01525, CD943_10350, CD943_09400, CD943_09405, CD943_09410, CD943_09415
Mixed, incl. Glutathione oxidoreductase activity, and Carbon-nitrogen hydrolase: grxC, CD943_10330, CD943_10335, CD943_10340, GCA_000988015_01525
Mixed, incl. Reductase C-terminal, and MgtC family: CD943_11965, CD943_11960, hmp, ybgC, CD943_11460, CD943_11455, CD943_11445, CD943_11440, CD943_11435, CD943_03275, CD943_03270, CD943_03265, CD943_03260, CD943_03255, CD943_10040, CD943_10050, CD943_10055, dmpM, CD943_10065, GCA_000988015_01469, CD943_06120, CD943_08975, GCA_000988015_02816, CD943_13590
Mixed, incl. Reductase C-terminal, and MgtC family: CD943_11965, CD943_11960, hmp, ybgC, CD943_11460, CD943_11455, CD943_11445, CD943_11440, CD943_11435, CD943_10040, CD943_10050, CD943_10055, dmpM, CD943_10065, GCA_000988015_01469, CD943_06120, CD943_08975, GCA_000988015_02816, CD943_13590
Mixed, incl. Reductase C-terminal, and Methane/Phenol/Toluene Hydroxylase: CD943_11965, CD943_11960, hmp, CD943_10040, CD943_10050, CD943_10055, dmpM, CD943_10065, GCA_000988015_01469, CD943_06120, CD943_08975, GCA_000988015_02816, CD943_13590
Mixed, incl. Reductase C-terminal, and Gas transport: CD943_11965, CD943_11960, hmp, CD943_06120, CD943_08975, GCA_000988015_02816, CD943_13590
Methane/Phenol/Toluene Hydroxylase, and Monooxygenase: CD943_10050, CD943_10055, dmpM, CD943_10065, GCA_000988015_01469
Mixed, incl. MgtC family, and Thioesterase domain: ybgC, CD943_11460, CD943_11455, CD943_11445, CD943_11440, CD943_11435
Mixed, incl. WYL domain, and Peptidase family M1 domain: CD943_03275, CD943_03270, CD943_03265, CD943_03260, CD943_03255
phenylalanyl-tRNA aminoacylation, and Cell wall: CD943_07760, pheT, CD943_07770, pheS, CD943_07780
Mixed, incl. Ethanol metabolic process, and Sodium:dicarboxylate symporter: adhT, CD943_11975, CD943_03625, CD943_03620, CD943_03600, zapA, GCA_000988015_00426, CD943_15505, CD943_15165, CD943_15160, gltT_1, CD943_11215, GCA_000988015_01715, CD943_11205, CD943_11200, CD943_11190, CD943_11185, CD943_02705, CD943_05580, CD943_05585, CD943_05590, fghA, CD943_05600, CD943_05605, CD943_05610, CD943_05620
Mixed, incl. Ethanol metabolic process, and Succinylglutamate-semialdehyde dehydrogenase activity: adhT, CD943_11975, CD943_11215, GCA_000988015_01715, CD943_11205, CD943_11200, CD943_11190, CD943_11185, CD943_02705, CD943_05580, CD943_05585, CD943_05590, fghA, CD943_05600, CD943_05605, CD943_05610, CD943_05620
Mixed, incl. Hydrocarbon metabolic process, and Sulfite exporter TauE/SafE: CD943_11215, GCA_000988015_01715, CD943_11205, CD943_11190, CD943_11185
Mixed, incl. Naphthalene degradation, and Esterase-like: CD943_05590, fghA, CD943_05600, CD943_05605, CD943_05620
Mixed, incl. Monocarboxylic acid transmembrane transporter activity, and Division septum assembly: CD943_03625, CD943_03620, CD943_03600, zapA, GCA_000988015_00426
